A KEGG organism pathway
Organism: Acanthopagrus latus (yellowfin seabream) (Eukaryotes > Animals > Fishes > other Teleostei)
Derived from the reference map by orthology, which does not show that the pathway is active here.

[Genes]
- eef1a1l3 (119009038): elongation factor 1-alpha [K03231]
- 119015887: elongation factor 1-alpha 1 isoform X1 [K03231]
- 119016624: elongation factor 1-alpha-like [K03231]
- 119016625: elongation factor 1-alpha [K03231]
- 119016626: elongation factor 1-alpha [K03231]
- eef1a1a (119033421): elongation factor 1-alpha 1a [K03231]
- senp2 (119004292): sentrin-specific protease 2 isoform X1 [K03345; EC 3.4.22.68]
- nmd3 (119031190): 60S ribosomal export protein NMD3 [K07562]
- ran (119008109): GTP-binding nuclear protein Ran [K07936]
- tpra (119010709): nucleoprotein TPR [K09291]
- tprb (119028561): nucleoprotein TPR [K09291]
- 119009782: SUMO-conjugating enzyme UBC9-B [K10577]
- 119013537: SUMO-conjugating enzyme UBC9-like [K10577]
- 119004811: small ubiquitin-related modifier 3 [K12160]
- 119013875: small ubiquitin-related modifier 2-like [K12160]
- sumo1 (119015285): small ubiquitin-related modifier 1 [K12160]
- sumo3b (119025512): small ubiquitin-related modifier 3 [K12160]
- sumo2a (119027081): small ubiquitin like modifier 2a [K12160]
- ranbp2 (119025413): ranBP2-like and GRIP domain-containing protein 3 isoform X1 [K12172; EC 2.3.2.-]
- acin1a (119011019): apoptotic chromatin condensation inducer in the nucleus [K12875]
- acin1b (119027151): apoptotic chromatin condensation inducer in the nucleus [K12875]
- rbm8a (119005317): RNA-binding protein 8A [K12876]
- magoh (119028853): protein mago nashi [K12877]
- thoc1 (119011680): THO complex subunit 1 [K12878]
- thoc2 (119031862): THO complex subunit 2 [K12879]
- thoc3 (119006884): THO complex subunit 3 [K12880]
- alyref (119013876): THO complex subunit 4 isoform X1 [K12881]
- 119027525: THO complex subunit 4-like [K12881]
- ncbp1 (119006988): nuclear cap-binding protein subunit 1 [K12882]
- ncbp2 (119028754): nuclear cap-binding protein subunit 2 [K12883]
- eif4a3 (119033365): eukaryotic initiation factor 4A-III [K13025; EC 5.6.2.7]
- pnn (119034327): pinin [K13114]
- snupn (119024809): snurportin-1 [K13151]
- srrm1 (119004496): serine/arginine repetitive matrix protein 1 [K13171]
- thoc5 (119018891): THO complex subunit 5 [K13174]
- thoc6 (119014835): THO complex subunit 6 [K13175]
- thoc7 (119020617): THO complex subunit 7 [K13176]
- sec13 (119020562): protein transport protein SEC13 [K14004]
- zgc:153681 (119008095): nuclear RNA export factor 1 isoform X1 [K14284]
- nxt2 (119007082): NTF2-related export protein 1/2 [K14285]
- xpot (119032472): exportin-T [K14288]
- 119033075: exportin-5 isoform X1 [K14289]
- xpo1a (119021136): exportin-1 [K14290]
- xpo1b (119033198): exportin-1 isoform X1 [K14290]
- phax (119032857): phosphorylated adapter RNA export protein [K14291]
- kpnb1 (119013646): importin subunit beta-1 [K14293]
- pym1 (119022376): partner of Y14 and mago [K14294]
- nup50 (119032511): nuclear pore complex protein Nup50 [K14295]
- nup153 (119016519): nuclear pore complex protein Nup153 [K14296]
- nup98 (119031251): nuclear pore complex protein Nup98-Nup96 isoform X1 [K14297]
- rae1 (119020763): mRNA export factor isoform X1 [K14298]
- seh1l (119006122): nucleoporin SEH1 [K14299]
- nup133 (119020216): nuclear pore complex protein Nup133 [K14300]
- nup107 (119032384): nuclear pore complex protein Nup107 [K14301]
- nup37 (119032199): nucleoporin Nup37 [K14302]
- nup160 (119024040): nuclear pore complex protein Nup160 [K14303]
- nup85 (119013869): nuclear pore complex protein Nup85 [K14304]
- nup43 (119012351): nucleoporin Nup43 [K14305]
- nup62l (119025692): nuclear pore complex protein Nup62 [K14306]
- nup58 (119008269): nucleoporin p58/p45 [K14307]
- nup54 (119030384): nuclear pore complex protein Nup54 [K14308]
- nup93 (119024359): nuclear pore complex protein Nup93 [K14309]
- nup205 (119024910): nuclear pore complex protein Nup205 [K14310]
- nup188 (119030422): nuclear pore complex protein Nup188 [K14311]
- nup155 (119030271): nuclear pore complex protein Nup155 [K14312]
- nup35 (119026196): nuclear pore complex protein Nup53 [K14313]
- nup210 (119023072): nuclear pore complex protein Nup210 [K14314]
- ndc1 (119011641): nucleoporin NDC1 [K14315]
- pom121 (119031017): nuclear pore complex protein Nup121 [K14316]
- nup214 (119029668): nuclear pore complex protein Nup214 [K14317]
- nup88 (119006854): nuclear pore complex protein Nup88 [K14318]
- rangap1b (119009536): Ran GTPase-activating protein 1 [K14319]
- rangap1a (119014501): Ran GTPase-activating protein 1 [K14319]
- aaas (119023424): aladin [K14320]
- nup42 (119016030): nucleoporin-like protein 2 [K14321]
- casc3 (119013317): protein CASC3 [K14323]
- sap18 (119015356): histone deacetylase complex subunit SAP18 [K14324]
- 119011156: regulator of nonsense transcripts 1-like [K14326; EC 5.6.2.5, 5.6.2.3]
- 119029139: regulator of nonsense transcripts 1 isoform X1 [K14326; EC 5.6.2.5, 5.6.2.3]
- upf2 (119032386): regulator of nonsense transcripts 2 [K14327]
- upf3b (119007803): regulator of nonsense transcripts 3 [K14328]
- upf3a (119025776): regulator of nonsense transcripts 3 [K14328]
- kpna5 (119005976): importin subunit alpha-6 isoform X1 [K15042]
- kpna6 (119016763): importin subunit alpha-7 isoform X1 [K15042]
- kpna2 (119014274): importin subunit alpha-1 [K15043]
- kpna7 (119022911): importin subunit alpha-8 isoform X1 [K15043]
- 119026131: importin subunit alpha-1-like [K15043]
- tnpo3 (119032677): transportin-3 [K15436]
- cse1l (119020585): exportin-2 [K18423]
- xpo7 (119029681): exportin-7 [K18460]
- 119020567: ATP-dependent RNA helicase DDX19A isoform X1 [K18655; EC 5.6.2.7]
- zgc:193690 (119022840): ATP-dependent RNA helicase DDX19A [K18655; EC 5.6.2.7]
- gle1 (119019772): nucleoporin GLE1 [K18723]
- tnpo1 (119029508): transportin-1 [K18752]
- ipo8 (119032570): importin-8 [K18755]
- ipo4 (119008922): importin-4 [K20221]
- ipo5 (119015625): importin-5 [K20222]
- ipo7 (119017932): importin-7 [K20223]
- ipo9 (119021437): importin-9 [K20224]
- tmem33 (119007800): transmembrane protein 33 [K20724]
- kpna3 (119025736): importin subunit alpha-4/3 [K23583]
- kpna4 (119031184): importin subunit alpha-4/3 [K23583]
- kpna1 (119008501): importin subunit alpha-5 [K23940]
- ahctf1 (119018805): protein ELYS [K25129]
- ipo11 (119019706): importin-11 [K25201]
- xpo4 (119025310): exportin-4 [K25203]
- xpo6 (119014302): exportin-6 [K25204]

Name of this pathway: Nucleocytoplasmic transport - Acanthopagrus latus (yellowfin seabream)
KEGG pathway alat03013
Class: Genetic Information Processing > Translation
